Pyruvate metabolism in Proteus vulgaris FDAARGOS 556
Subsystem of AGORA2 Proteus vulgaris FDAARGOS 556, a genome-scale metabolic model of Proteus vulgaris FDAARGOS 556, version 2.01. It holds 21 reactions and 30 genes.
Reactions are grouped by the subsystem they have in other AGORA2 strains.

reaction | equation | compartment | EC | gene rule | PMID
2-Oxogluterate synthase | CO2 + NADH + Succinyl-CoA => 2-Oxoglutarate + CoA + NAD+ | cytoplasm | 1.2.4.2, 1.8.1.4, 2.3.1.61 | Proteus_vulgaris_FDAARGOS_556__.RAST.CDS.607 or Proteus_vulgaris_FDAARGOS_556__.RAST.CDS.608 | -
alcohol dehydrogenase (glycerol) | D-Glyceraldehyde + H+ + NADH <=> Glycerol + NAD+ | cytoplasm | 1.1.1.1 | Proteus_vulgaris_FDAARGOS_556__.RAST.CDS.1643 or Proteus_vulgaris_FDAARGOS_556__.RAST.CDS.703 | -
alcohol dehydrogenase (butanol) | butanol + NAD+ <=> Butanal + H+ + NADH | cytoplasm | 1.1.1.- | Proteus_vulgaris_FDAARGOS_556__.RAST.CDS.1678 and unknown gene | -
Lactaldehyde Dehydrogenase | H2O + (S)-lactaldehyde + NAD+ => 2 H+ + L-lactate + NADH | cytoplasm | 1.2.1.22 | Proteus_vulgaris_FDAARGOS_556__.RAST.CDS.2545 | -
Malic Enzyme (NADP) | L-malate + NADP+ => CO2 + NADPH + Pyruvate | cytoplasm | 1.1.1.40 | Proteus_vulgaris_FDAARGOS_556__.RAST.CDS.1784 | -
D-Lactate Dehydrogenase | D-lactate + NAD+ <=> H+ + NADH + Pyruvate | cytoplasm | 1.1.1.28 | Proteus_vulgaris_FDAARGOS_556__.RAST.CDS.927 or Proteus_vulgaris_FDAARGOS_556__.RAST.CDS.1503 | -
pyruvate formate lyase | CoA + Pyruvate => Acetyl-CoA + Formate | cytoplasm | 2.3.1.54 | Proteus_vulgaris_FDAARGOS_556__.RAST.CDS.2334 or Proteus_vulgaris_FDAARGOS_556__.RAST.CDS.3006 or Proteus_vulgaris_FDAARGOS_556__.RAST.CDS.752 or Proteus_vulgaris_FDAARGOS_556__.RAST.CDS.3005 or Proteus_vulgaris_FDAARGOS_556__.RAST.CDS.751 | -
acetaldehyde dehydrogenase (acetylating) | Acetaldehyde + CoA + NAD+ <=> Acetyl-CoA + H+ + NADH | cytoplasm | 1.2.1.10 | Proteus_vulgaris_FDAARGOS_556__.RAST.CDS.3009 or Proteus_vulgaris_FDAARGOS_556__.RAST.CDS.1643 | -
Acetyl-CoA:carbon-dioxide ligase (ADP-forming) | Acetyl-CoA + Carboxybiotin-carboxyl-carrier protein => Holocarboxylase (biotin covalent bound to Lys residue of apoC) + Malonyl-CoA | cytoplasm | 6.4.1.2 | (Proteus_vulgaris_FDAARGOS_556__.RAST.CDS.2710 or Proteus_vulgaris_FDAARGOS_556__.RAST.CDS.1367) and Proteus_vulgaris_FDAARGOS_556__.RAST.CDS.2222 | -
phosphotransacetylase | Acetyl-CoA + phosphate <=> Acetyl phosphate + CoA | cytoplasm | 2.3.1.8 | Proteus_vulgaris_FDAARGOS_556__.RAST.CDS.2207 | -
acetate kinase | Acetate + ATP <=> Acetyl phosphate + ADP | cytoplasm | 2.7.2.1 | Proteus_vulgaris_FDAARGOS_556__.RAST.CDS.2206 | -
acylphosphatase (2) | Acetyl phosphate + H2O => Acetate + H+ + phosphate | cytoplasm | 3.6.1.7 | Proteus_vulgaris_FDAARGOS_556__.RAST.CDS.803 | -
pyruvate oxidase | H2O + Pyruvate + Ubiquinone-8 => Acetate + CO2 + Ubiquinol-8 | cytoplasm | 1.2.2.2 | Proteus_vulgaris_FDAARGOS_556__.RAST.CDS.3556 | -
pyruvate decarboxylase | H+ + Pyruvate => Acetaldehyde + CO2 | cytoplasm | 4.1.1.1 | Proteus_vulgaris_FDAARGOS_556__.RAST.CDS.925 | -
phosphoenolpyruvate carboxylase, reversible | H+ + Oxaloacetate + phosphate <=> CO2 + H2O + Phosphoenolpyruvate | cytoplasm | 4.1.1.31 | Proteus_vulgaris_FDAARGOS_556__.RAST.CDS.3547 | -
Dihydroxyacetone phosphotransferase | glycerone + Phosphoenolpyruvate => Dihydroxyacetone phosphate + Pyruvate | cytoplasm | 2.7.1.121 | Proteus_vulgaris_FDAARGOS_556__.RAST.CDS.2845 or Proteus_vulgaris_FDAARGOS_556__.RAST.CDS.2845 or Proteus_vulgaris_FDAARGOS_556__.RAST.CDS.2845 or Proteus_vulgaris_FDAARGOS_556__.RAST.CDS.2844 or Proteus_vulgaris_FDAARGOS_556__.RAST.CDS.2845 or Proteus_vulgaris_FDAARGOS_556__.RAST.CDS.2843 | -
Methylglyoxal Synthase | Dihydroxyacetone phosphate => methylglyoxal + phosphate | cytoplasm | 4.2.3.3 | Proteus_vulgaris_FDAARGOS_556__.RAST.CDS.800 | -
Lactoylglutathione Lyase | Reduced glutathione + methylglyoxal => (R)-S-lactoylglutathionate(1-) | cytoplasm | 4.4.1.5 | Proteus_vulgaris_FDAARGOS_556__.RAST.CDS.1209 | -
Hydroxyacylglutathione Hydrolase | H2O + (R)-S-lactoylglutathionate(1-) => Reduced glutathione + H+ + D-lactate | cytoplasm | 3.1.2.6 | Proteus_vulgaris_FDAARGOS_556__.RAST.CDS.368 | -
D-Lactate dehydrogenase irreversible | 2 Ferricytochrome c + D-lactate => 2 Ferrocytochrome C + 2 H+ + Pyruvate | cytoplasm | 1.1.2.4, 1.1.2.5 | Proteus_vulgaris_FDAARGOS_556__.RAST.CDS.1503 or Proteus_vulgaris_FDAARGOS_556__.RAST.CDS.927 | -
D-lactate dehydrogenase | D-lactate + Ubiquinone-8 => Pyruvate + Ubiquinol-8 | cytoplasm | 1.1.2.4 | Proteus_vulgaris_FDAARGOS_556__.RAST.CDS.927 or Proteus_vulgaris_FDAARGOS_556__.RAST.CDS.1503 | -